Organism: Corvus moneduloides. Proteins placed by automatic annotation (unreviewed entries).

Other members. Genes: PIAS1 (A0A8C3DBW3), UBA2 (A0A8C3DPI8), PIAS2 (A0A8C3ELE1), NSMCE2 (A0A8C3GVD8), PIAS4 (A0A8C3H0M3)

Pathway: protein sumoylation (protein modification) in Corvus moneduloides.
